# Chromatin organisation > post-translational histone modification > histone phosphorylation > protein kinase (AURORA)

Organism: Dioscorea dumetorum
Source: MapMan bin assignment (PLAZA 5.0)

Genes assigned to this bin (3):
- DDU469G0292
- DDU068G0006
- DDU521G0083

Identifier: 12.3.5.1
Parent bin: Chromatin organisation > post-translational histone modification > histone phosphorylation
